MapMan bin: Phytohormone action > gibberellin > perception and signal transduction > substrate adaptor of SCF ubiquitin ligase (SLY)
Species: Malus domestica
Database: MapMan bin assignment (PLAZA 5.0)
Identifier: 11.6.2.3
Parent bin: Phytohormone action > gibberellin > perception and signal transduction

Genes assigned to this bin (5):
MD15G1075800, MD08G1091700, MD17G1114700, MD03G1267000, MD09G1123900
